One subsystem of AGORA2 Prevotella copri CB7 DSM 18205, a genome-scale metabolic model of Prevotella copri CB7 DSM 18205, version 2.01: 9 reactions and 22 genes.
Reactions are grouped by the subsystem they have in other AGORA2 strains.

1. UDP-N-Acetylglucosamine Diphosphorylase, EC 2.7.7.23
   N-Acetyl-D-glucosamine 1-phosphate + proton + UTP -> Diphosphate + UDP-N-acetyl-alpha-D-glucosamine(2-)  (cytoplasm)
   MetaNetX MNXR105033

2. UDP-N-acetylglucosamine 2-epimerase, EC 5.1.3.14
   UDP-N-acetyl-alpha-D-glucosamine(2-) <-> UDP-N-acetyl-D-mannosamine  (cytoplasm)
   Genes: (537011.5.peg.1225 and 537011.5.peg.4735) or 537011.5.peg.2374 or 537011.5.peg.3063
   MetaNetX MNXR55976

3. beta-1,4-N-acetylmannosaminyltransferase, EC 2.4.1.187
   UDP-N-acetyl-D-mannosamine + Undecaprenyl diphospho N-acetyl-glucosamine <-> N-Acetyl-beta-D-mannosaminyl-1,4-N-acetyl-D- glucosaminyldiphosphoundecaprenol + proton + UDP  (cytoplasm)
   Genes: 537011.5.peg.5421 and 537011.5.peg.787
   MetaNetX MNXR71097

4. UDP-N-acetyl-D-glucosamine 2-epimerase (Hydrolysis), EC 3.2.1.183, 5.1.3.14, 5.1.3.7
   Water + UDP-N-acetyl-alpha-D-glucosamine(2-) <-> N-acetyl-D-mannosamine + proton + UDP  (cytoplasm)
   Genes: (537011.5.peg.1225 and 537011.5.peg.4735) or 537011.5.peg.2374 or 537011.5.peg.3063
   KEGG R00414; MetaNetX MNXR105025

5. UDP-N-Acetylglucosamine 4-Epimerase, EC 5.1.3.7
   UDP-N-acetyl-alpha-D-glucosamine(2-) <-> UDP-N-acetyl-D-galactosamine(2-)  (cytoplasm)
   Genes: 537011.5.peg.2038 or 537011.5.peg.5045
   MetaNetX MNXR55978

6. UDP-N-acetylglucosamine acyltransferase, EC 2.3.1.129
   (R)-3-Hydroxytetradecanoyl-[acyl-carrier protein] + UDP-N-acetyl-alpha-D-glucosamine(2-) <-> acyl carrier protein + UDP-3-O-(3-hydroxytetradecanoyl)-N-acetylglucosamine  (cytoplasm)
   Genes: 537011.5.peg.354 or 537011.5.peg.3552 or 537011.5.peg.5103 or 537011.5.peg.53
   MetaNetX MNXR38095

7. UDP-N-acetylglucosamine 1-carboxyvinyltransferase (EC 2.5.1.7)
   Phosphoenolpyruvate + UDP-N-acetyl-alpha-D-glucosamine(2-) <-> hydrogenphosphate + UDP-N-acetyl-3-O-(1-carboxyvinyl)-D-glucosamine  (cytoplasm)
   Genes: 537011.5.peg.1644 or 537011.5.peg.4169
   MetaNetX MNXR55980

8. Glucosamine-6-Phosphate Deaminase, EC 3.5.99.6
   D-Glucosamine 6-phosphate + Water -> D-Fructose 6-phosphate + Ammonium  (cytoplasm)
   Genes: 537011.5.peg.4375 or 537011.5.peg.4510 or 537011.5.peg.642 or 537011.5.peg.771
   Rhea 12175; KEGG R00765; MetaNetX MNXR99905

9. Glutamine-Fructose-6-Phosphate Transaminase, EC 2.6.1.16
   D-Fructose 6-phosphate + L-glutamine -> D-Glucosamine 6-phosphate + L-glutamate  (cytoplasm)
   Genes: 537011.5.peg.1185 or 537011.5.peg.1376 or 537011.5.peg.3712 or 537011.5.peg.4695
   MetaNetX MNXR100107

Genes: 537011.5.peg.4375, 537011.5.peg.4510, 537011.5.peg.642, 537011.5.peg.771, 537011.5.peg.1185, 537011.5.peg.1376, 537011.5.peg.3712, 537011.5.peg.4695, 537011.5.peg.5421, 537011.5.peg.787, 537011.5.peg.1225, 537011.5.peg.4735, 537011.5.peg.2374, 537011.5.peg.3063, 537011.5.peg.2038, 537011.5.peg.5045, 537011.5.peg.354, 537011.5.peg.3552, 537011.5.peg.5103, 537011.5.peg.53, 537011.5.peg.1644, 537011.5.peg.4169

Subsystem: Aminosugar metabolism